Pyridoxine 5'-phosphate biosynthesis in Candidatus Gullanella endobia

Class: Cofactor biosynthesis. Proteins placed by automatic annotation (unreviewed entries).

Sub-pathway: pyridoxine 5'-phosphate from D-erythrose 4-phosphate
Step 2 of 5: 4-phosphoerythronate dehydrogenase (EC 1.1.1.290). Genes: pdxB (FVIR_GE00190, A0A143WQI3)
  4-phospho-D-erythronate + NAD(+) = (R)-3-hydroxy-2-oxo-4-phosphooxybutanoate + NADH + H(+) [RHEA:18829]
Step 3 of 5: phosphoserine transaminase (EC 2.6.1.52). Genes: serC (FVIR_GE00436, A0A143WR53)
  4-(phosphooxy)-L-threonine + 2-oxoglutarate = (R)-3-hydroxy-2-oxo-4-phosphooxybutanoate + L-glutamate [RHEA:16573]
  O-phospho-L-serine + 2-oxoglutarate = 3-phosphooxypyruvate + L-glutamate [RHEA:14329]
Step 4 of 5: 4-hydroxythreonine-4-phosphate dehydrogenase (EC 1.1.1.262). Genes: pdxA (FVIR_GE00227, A0A143WQV7)
  4-(phosphooxy)-L-threonine + NAD(+) = 3-amino-2-oxopropyl phosphate + CO2 + NADH [RHEA:32275]
Step 5 of 5: pyridoxine 5'-phosphate synthase (EC 2.6.99.2). Genes: pdxJ (FVIR_GE00006, A0A143WS27)
  3-amino-2-oxopropyl phosphate + 1-deoxy-D-xylulose 5-phosphate = pyridoxine 5'-phosphate + phosphate + 2 H2O + H(+) [RHEA:15265]
